MapMan bin: Chromatin organisation > post-translational histone modification > PRC1 bifunctional histone ubiquitination and methylation reader complex > core components > modification reader component LHP1
Species: Lolium perenne
Database: MapMan bin assignment (PLAZA 5.0)
Identifier: 12.3.6.1.4
Parent bin: Chromatin organisation > post-translational histone modification > PRC1 bifunctional histone ubiquitination and methylation reader complex > core components

Genes assigned to this bin (1):
- V3.Lp_chr1_0G6728
